# Porphyrin metabolism - Halomonas aestuarii
KEGG pathway hsi00860
Organism: Halomonas aestuarii (Prokaryotes > Bacteria > other Gammaproteobacteria > Halomonas)
Derived from the reference map by orthology, which does not show that the pathway is active here.
Class: Metabolism > Metabolism of cofactors and vitamins

Porphyrins are a group of chemical compounds with the backbone ring structure consisting of four linked pyrrole units. Metal complexes of porphyrins, as well as those of corrinoids with the one-carbon shorter ring structure, play important biological roles. They include iron-containing heme, magnesium-containing chlorophyll, nickel-containing coenzyme F430 and cobalt-containing cobamide (such as vitamin B12 coenzyme) as shown in this map.

## Heme biosynthesis, plants and bacteria, glutamate => heme (module M00121, complete in this genome)
(1) L-Glutamate => L-Glutamyl-tRNA(Glu). tRNA(Glu) + L-Glutamate + ATP <=> L-Glutamyl-tRNA(Glu) + Diphosphate + AMP (R05578, EC 6.1.1.17). Catalysed by glutamyl-tRNA synthetase: BOX17_12530.
(2) L-Glutamyl-tRNA(Glu) => (S)-4-Amino-5-oxopentanoate. L-Glutamyl-tRNA(Glu) + NADPH + H+ <=> (S)-4-Amino-5-oxopentanoate + tRNA(Glu) + NADP+ (R04109, EC 1.2.1.70). Catalysed by glutamyl-tRNA reductase: BOX17_02175.
(3) (S)-4-Amino-5-oxopentanoate => 5-Aminolevulinate. 5-Aminolevulinate <=> (S)-4-Amino-5-oxopentanoate (R02272, EC 5.4.3.8). Catalysed by glutamate-1-semialdehyde 2,1-aminomutase: BOX17_07890.
(4) 5-Aminolevulinate => Porphobilinogen. 2 5-Aminolevulinate <=> Porphobilinogen + 2 H2O (R00036, EC 4.2.1.24). Catalysed by porphobilinogen synthase: BOX17_10070.
(5) Porphobilinogen => Hydroxymethylbilane. 4 Porphobilinogen + H2O <=> Hydroxymethylbilane + 4 Ammonia (R00084, EC 2.5.1.61). Catalysed by hydroxymethylbilane synthase: BOX17_08430.
(6) Hydroxymethylbilane => Uroporphyrinogen III. Hydroxymethylbilane <=> Uroporphyrinogen III + H2O (R03165, EC 4.2.1.75). Catalysed by uroporphyrinogen-III synthase: BOX17_08435.
(7) Uroporphyrinogen III => Coproporphyrinogen III. Uroporphyrinogen III <=> Coproporphyrinogen III + 4 CO2 (R03197, EC 4.1.1.37). Catalysed by uroporphyrinogen decarboxylase: BOX17_08195.
(8) Coproporphyrinogen III => Protoporphyrinogen IX. Coproporphyrinogen III + Oxygen <=> Protoporphyrinogen IX + 2 CO2 + 2 H2O (R03220, EC 1.3.3.3). Catalysed by coproporphyrinogen III oxidase: BOX17_05430. Alternatively: Coproporphyrinogen III + 2 S-Adenosyl-L-methionine <=> Protoporphyrinogen IX + 2 CO2 + 2 L-Methionine + 2 5'-Deoxyadenosine (R06895, EC 1.3.98.3). Catalysed by oxygen-independent coproporphyrinogen III oxidase: BOX17_11120, BOX17_07195.
(9) Protoporphyrinogen IX => Protoporphyrin. Protoporphyrinogen IX + 3 Acceptor <=> Protoporphyrin + 3 Reduced acceptor (R12605, EC 1.3.99.-). Catalysed by protoporphyrinogen IX oxidase: BOX17_07880.
(10) Protoporphyrin => Heme. Protoporphyrin + Fe2+ <=> Heme + 2 H+ (R00310, EC 4.98.1.1). Catalysed by protoporphyrin/coproporphyrin ferrochelatase: BOX17_11300.

## Further reactions
  Uroporphyrinogen III => Precorrin 2. 2 S-Adenosyl-L-methionine + Uroporphyrinogen III <=> 2 S-Adenosyl-L-homocysteine + Precorrin 2 (R03194, EC 2.1.1.107). Catalysed by uroporphyrin-III C-methyltransferase: BOX17_14190; uroporphyrin-III C-methyltransferase: BOX17_08440.
  Sirohydrochlorin => Cobalt-sirohydrochlorin. Sirohydrochlorin + Cobalt ion <=> Cobalt-sirohydrochlorin + 2 H+ (R05807, EC 4.99.1.3). Catalysed by sirohydrochlorin cobaltochelatase: BOX17_09195.
  Cob(II)yrinate a,c diamide => Adenosyl cobyrinate a,c diamide. 2 ATP + 2 Cob(II)yrinate a,c diamide + [Reduced NADPH---hemoprotein reductase] <=> 2 Triphosphate + 2 Adenosyl cobyrinate a,c diamide + [Oxidized NADPH---hemoprotein reductase] (R12184, EC 2.5.1.17). Catalysed by cob(I)alamin adenosyltransferase: BOX17_03110.
  Coproporphyrin III => Fe-coproporphyrin III. Fe-coproporphyrin III + 2 H+ <=> Coproporphyrin III + Fe2+ (R11329, EC 4.99.1.9). Catalysed by protoporphyrin/coproporphyrin ferrochelatase: BOX17_11300.
  Siroheme => 12,18-Didecarboxysiroheme. Siroheme <=> 12,18-Didecarboxysiroheme + 2 CO2 (R12000, EC 4.1.1.111). Catalysed by siroheme decarboxylase: BOX17_07125, BOX17_07130, BOX17_07120, BOX17_07115.
  Cob(I)yrinate a,c diamide => Adenosyl cobyrinate a,c diamide. Cob(I)yrinate a,c diamide + ATP <=> Adenosyl cobyrinate a,c diamide + Triphosphate (R05220, EC 2.5.1.17). Catalysed by cob(I)alamin adenosyltransferase: BOX17_03110.
  Uroporphyrinogen I => Coproporphyrinogen I. Uroporphyrinogen I <=> Coproporphyrinogen I + 4 CO2 (R04972, EC 4.1.1.37). Catalysed by uroporphyrinogen decarboxylase: BOX17_08195.
  Fe2+ => Fe3+. Oxygen + 4 Fe2+ + 4 H+ <=> 4 Fe3+ + 2 H2O (R00078, EC 1.16.3.1). Catalysed by bacterioferritin: BOX17_05530.
  Heme => Heme O. Heme + H2O + trans,trans-Farnesyl diphosphate <=> Heme O + Diphosphate (R07411, EC 2.5.1.141). Catalysed by heme o synthase: BOX17_16005.
  Heme O => Heme A. Heme O + H2O + 2 Acceptor <=> Heme A + 2 Reduced acceptor (R07412, EC 1.17.99.9). Catalysed by heme a synthase: BOX17_16010.
  Dihydro-heme d1 => Heme d1. Dihydro-heme d1 + Acceptor <=> Heme d1 + Reduced acceptor (R12698). Catalysed by dihydro-heme d1 dehydrogenase: BOX17_07100.
  Cob(I)alamin => Cobamide coenzyme. ATP + Cob(I)alamin <=> Triphosphate + Cobamide coenzyme (R01492, EC 2.5.1.17). Catalysed by cob(I)alamin adenosyltransferase: BOX17_03110.
  Cobinamide => Adenosyl cobinamide. ATP + Cobinamide <=> Triphosphate + Adenosyl cobinamide (R07268, EC 2.5.1.17). Catalysed by cob(I)alamin adenosyltransferase: BOX17_03110.

## Modules complete in this genome
  Heme biosynthesis, plants and bacteria, glutamate => heme (M00121)
